# Valine, leucine and isoleucine degradation - Lacinutrix neustonica
KEGG pathway lnu00280
Organism: Lacinutrix neustonica (Prokaryotes > Bacteria > Bacteroidota > Lacinutrix)
Derived from the reference map by orthology, which does not show that the pathway is active here.
Class: Metabolism > Amino acid metabolism

Leucine degradation, leucine => acetoacetate + acetyl-CoA (module M00036, partly present)
(1) L-Leucine <=> 4-Methyl-2-oxopentanoate. L-Leucine + 2-Oxoglutarate <=> 4-Methyl-2-oxopentanoate + L-Glutamate (R01090, EC 2.6.1.42). Catalysed by branched-chain amino acid aminotransferase: N7U66_05885, N7U66_17680.
(2) 4-Methyl-2-oxopentanoate + Enzyme N6-(lipoyl)lysine => [Dihydrolipoyllysine-residue (2-methylpropanoyl)transferase] S-(3-methylbutanoyl)dihydrolipoyllysine. 4-Methyl-2-oxopentanoate + Thiamin diphosphate <=> 3-Methyl-1-hydroxybutyl-ThPP + CO2 (R07601, EC 1.2.4.4). Catalysed by 2-oxoisovalerate dehydrogenase E1 component: N7U66_02165. Then: 3-Methyl-1-hydroxybutyl-ThPP + Enzyme N6-(lipoyl)lysine <=> [Dihydrolipoyllysine-residue (2-methylpropanoyl)transferase] S-(3-methylbutanoyl)dihydrolipoyllysine + Thiamin diphosphate (R07602, EC 1.2.4.4). Catalysed by 2-oxoisovalerate dehydrogenase E1 component: N7U66_02165.
(3) [Dihydrolipoyllysine-residue (2-methylpropanoyl)transferase] S-(3-methylbutanoyl)dihydrolipoyllysine => 3-Methylbutanoyl-CoA + Enzyme N6-(dihydrolipoyl)lysine. Reaction R04097. No gene is listed for this step.
(4) Enzyme N6-(dihydrolipoyl)lysine => Enzyme N6-(lipoyl)lysine. Enzyme N6-(dihydrolipoyl)lysine + NAD+ <=> Enzyme N6-(lipoyl)lysine + NADH + H+ (R07618, EC 1.8.1.4). Catalysed by dihydrolipoyl dehydrogenase: lpdA (N7U66_04415).
(5) From the product of step 3: 3-Methylbutanoyl-CoA => 3-Methylcrotonyl-CoA. 3-Methylbutanoyl-CoA + FAD <=> 3-Methylcrotonyl-CoA + FADH2 (R04095, EC 1.3.8.7). Catalysed by acyl-CoA dehydrogenase: N7U66_05575.
(6) 3-Methylcrotonyl-CoA => 3-Methylglutaconyl-CoA. Reaction R04138. No gene is listed for this step.
(7) 3-Methylglutaconyl-CoA <=> (S)-3-Hydroxy-3-methylglutaryl-CoA. Reaction R02085. No gene is listed for this step.
(8) (S)-3-Hydroxy-3-methylglutaryl-CoA => Acetoacetate. (S)-3-Hydroxy-3-methylglutaryl-CoA <=> Acetyl-CoA + Acetoacetate (R01360, EC 4.1.3.4). Catalysed by hydroxymethylglutaryl-CoA lyase: N7U66_19510.

Propanoyl-CoA metabolism, propanoyl-CoA => succinyl-CoA (module M00741, partly present)
(1) Propanoyl-CoA => (S)-Methylmalonyl-CoA. ATP + Propanoyl-CoA + HCO3- <=> ADP + Orthophosphate + (S)-Methylmalonyl-CoA (R01859, EC 6.4.1.3). Catalysed by propionyl-CoA carboxylase beta subunit: N7U66_00385.
(2) (S)-Methylmalonyl-CoA <=> (R)-Methylmalonyl-CoA. (R)-Methylmalonyl-CoA <=> (S)-Methylmalonyl-CoA (R02765, EC 5.1.99.1). Catalysed by methylmalonyl-CoA/ethylmalonyl-CoA epimerase: mce (N7U66_12250).
(3) (R)-Methylmalonyl-CoA <=> Succinyl-CoA (R00833, EC 5.4.99.2). Catalysed by methylmalonyl-CoA mutase: scpA (N7U66_06865).

Further reactions
  3-Methyl-2-oxobutanoic acid + Thiamin diphosphate => 2-Methyl-1-hydroxypropyl-ThPP. 3-Methyl-2-oxobutanoic acid + Thiamin diphosphate <=> 2-Methyl-1-hydroxypropyl-ThPP + CO2 (R07599, EC 1.2.4.4). Catalysed by 2-oxoisovalerate dehydrogenase E1 component: N7U66_02165.
  2-Methyl-1-hydroxypropyl-ThPP + Enzyme N6-(lipoyl)lysine <=> [Dihydrolipoyllysine-residue (2-methylpropanoyl)transferase] S-(2-methylpropanoyl)dihydrolipoyllysine + Thiamin diphosphate (R07600, EC 1.2.4.4). Catalysed by 2-oxoisovalerate dehydrogenase E1 component: N7U66_02165.
  (S)-3-Methyl-2-oxopentanoic acid + Thiamin diphosphate => 2-Methyl-1-hydroxybutyl-ThPP. (S)-3-Methyl-2-oxopentanoic acid + Thiamin diphosphate <=> 2-Methyl-1-hydroxybutyl-ThPP + CO2 (R07603, EC 1.2.4.4). Catalysed by 2-oxoisovalerate dehydrogenase E1 component: N7U66_02165.
  Enzyme N6-(lipoyl)lysine + 2-Methyl-1-hydroxybutyl-ThPP => [Dihydrolipoyllysine-residue (2-methylpropanoyl)transferase] S-(2-methylbutanoyl)dihydrolipoyllysine + Thiamin diphosphate. 2-Methyl-1-hydroxybutyl-ThPP + Enzyme N6-(lipoyl)lysine <=> [Dihydrolipoyllysine-residue (2-methylpropanoyl)transferase] S-(2-methylbutanoyl)dihydrolipoyllysine + Thiamin diphosphate (R07604, EC 1.2.4.4). Catalysed by 2-oxoisovalerate dehydrogenase E1 component: N7U66_02165.
  (S)-2-Methylbutanoyl-CoA => 2-Methylbut-2-enoyl-CoA. (S)-2-Methylbutanoyl-CoA + Acceptor <=> 2-Methylbut-2-enoyl-CoA + Reduced acceptor (R03172, EC 1.3.8.7). Catalysed by acyl-CoA dehydrogenase: N7U66_05575.
  2-Methylpropanoyl-CoA => 2-Methylprop-2-enoyl-CoA. 2-Methylpropanoyl-CoA + Acceptor <=> 2-Methylprop-2-enoyl-CoA + Reduced acceptor (R02661, EC 1.3.8.7). Catalysed by acyl-CoA dehydrogenase: N7U66_05575.
  (S)-Methylmalonate semialdehyde => Methylmalonate. (S)-Methylmalonate semialdehyde + NAD+ + H2O <=> Methylmalonate + NADH + H+ (R03869, EC 1.2.1.3). Catalysed by aldehyde dehydrogenase (NAD+): N7U66_02860.
  Acetoacetate <=> Acetoacetyl-CoA. Succinyl-CoA + Acetoacetate <=> Succinate + Acetoacetyl-CoA (R00410, EC 2.8.3.5). Catalysed by 3-oxoacid CoA-transferase subunit B: N7U66_13345.
  L-Valine <=> 3-Methyl-2-oxobutanoic acid. L-Valine + 2-Oxoglutarate <=> 3-Methyl-2-oxobutanoic acid + L-Glutamate (R01214, EC 2.6.1.42). Catalysed by branched-chain amino acid aminotransferase: N7U66_05885, N7U66_17680.
  L-Isoleucine <=> (S)-3-Methyl-2-oxopentanoic acid. L-Isoleucine + 2-Oxoglutarate <=> (S)-3-Methyl-2-oxopentanoic acid + L-Glutamate (R02199, EC 2.6.1.42). Catalysed by branched-chain amino acid aminotransferase: N7U66_05885, N7U66_17680.
